Pathway: Pyruvate metabolism - Sagittula stellata
KEGG pathway sstl00620
Organism: Sagittula stellata (Prokaryotes > Bacteria > Alphaproteobacteria > Sagittula)
Projected from a reference pathway through KEGG orthologs, so not all of it need apply to this organism.
Only part of this genome's gene assignments is listed here.
Class: Metabolism > Carbohydrate metabolism

## Pyruvate oxidation, pyruvate => acetyl-CoA (module M00307, complete in this genome)
1) Pyruvate + Thiamin diphosphate => 2-(alpha-Hydroxyethyl)thiamine diphosphate. Pyruvate + Thiamin diphosphate <=> 2-(alpha-Hydroxyethyl)thiamine diphosphate + CO2 (R00014, EC 1.2.4.1). Catalysed by pyruvate dehydrogenase E1 component subunit alpha: pdhA (ABFK29_14045); pyruvate dehydrogenase E1 component: aceE (ABFK29_00545), mdeB (ABFK29_02010).
2) 2-(alpha-Hydroxyethyl)thiamine diphosphate + Enzyme N6-(lipoyl)lysine <=> [Dihydrolipoyllysine-residue acetyltransferase] S-acetyldihydrolipoyllysine + Thiamin diphosphate (R03270, EC 1.2.4.1). Catalysed by pyruvate dehydrogenase E1 component subunit alpha: pdhA; pyruvate dehydrogenase E1 component: aceE, mdeB.
3) [Dihydrolipoyllysine-residue acetyltransferase] S-acetyldihydrolipoyllysine <=> Acetyl-CoA + Enzyme N6-(dihydrolipoyl)lysine. Acetyl-CoA + Enzyme N6-(dihydrolipoyl)lysine <=> CoA + [Dihydrolipoyllysine-residue acetyltransferase] S-acetyldihydrolipoyllysine (R02569, EC 2.3.1.12). Catalysed by pyruvate dehydrogenase E2 component (dihydrolipoyllysine-residue acetyltransferase): aceF (ABFK29_00540).
* Alternative to steps 1-3: Pyruvate => Acetyl-CoA. Pyruvate + CoA + NAD+ <=> Acetyl-CoA + CO2 + NADH + H+ (R00209, EC 1.2.1.104). Catalysed by pyruvate dehydrogenase E1 component subunit alpha: pdhA; pyruvate dehydrogenase E1 component: aceE, mdeB; dihydrolipoyl dehydrogenase: lpdA (ABFK29_02000), lpdA (ABFK29_13165); pyruvate dehydrogenase E2 component (dihydrolipoyllysine-residue acetyltransferase): aceF.
4) Enzyme N6-(dihydrolipoyl)lysine <=> Enzyme N6-(lipoyl)lysine. Enzyme N6-(dihydrolipoyl)lysine + NAD+ <=> Enzyme N6-(lipoyl)lysine + NADH + H+ (R07618, EC 1.8.1.4). Catalysed by dihydrolipoyl dehydrogenase: lpdA.

## Further reactions
* (S)-Malate <=> Pyruvate + CO2. (S)-Malate + NADP+ <=> Pyruvate + CO2 + NADPH + H+ (R00216, EC 1.1.1.40). Catalysed by malate dehydrogenase (oxaloacetate-decarboxylating)(NADP+): ABFK29_01475, ABFK29_06160.
* Acetyl-CoA <=> Acetyl phosphate. Acetyl-CoA + Orthophosphate <=> CoA + Acetyl phosphate (R00230, EC 2.3.1.8). Catalysed by phosphate acetyltransferase: ABFK29_02525.
* Oxaloacetate <=> (S)-Malate. (S)-Malate + NAD+ <=> Oxaloacetate + NADH + H+ (R00342, EC 1.1.1.37). Catalysed by malate dehydrogenase: mdh (ABFK29_17300).
* Phosphoenolpyruvate => Pyruvate. ATP + Pyruvate <=> ADP + Phosphoenolpyruvate (R00200, EC 2.7.1.40). Catalysed by pyruvate kinase: pyk (ABFK29_04635).
* Acetate <=> Acetyl adenylate. ATP + Acetate <=> Diphosphate + Acetyl adenylate (R00316, EC 6.2.1.1). Catalysed by acetyl-CoA synthetase: acs (ABFK29_16645).
* Acetyl adenylate <=> Acetyl-CoA. Acetyl adenylate + CoA <=> AMP + Acetyl-CoA (R00236, EC 6.2.1.1). Catalysed by acetyl-CoA synthetase: acs.
* Acetyl-CoA => (S)-Malate. (S)-Malate + CoA <=> Acetyl-CoA + H2O + Glyoxylate (R00472, EC 2.3.3.9). Catalysed by malate synthase: ABFK29_02330.
* Acetyl-CoA => Malonyl-CoA. ATP + Acetyl-CoA + HCO3- <=> ADP + Orthophosphate + Malonyl-CoA (R00742, EC 6.4.1.2). Catalysed by acetyl-CoA carboxylase, biotin carboxylase subunit: accC (ABFK29_16665); acetyl-CoA carboxylase carboxyl transferase subunit beta: accD (ABFK29_00715); acetyl-CoA carboxylase biotin carboxyl carrier protein: accB (ABFK29_16660).
* Phosphoenolpyruvate => Pyruvate. Nucleoside triphosphate + Pyruvate <=> NDP + Phosphoenolpyruvate (R02320, EC 2.7.1.40). Catalysed by pyruvate kinase: pyk.
* (S)-Malate <=> Fumarate. (S)-Malate <=> Fumarate + H2O (R01082, EC 4.2.1.2). Catalysed by fumarate hydratase, class II: fumC (ABFK29_11645).
* Acetaldehyde <=> Acetate. Acetaldehyde + NAD+ + H2O <=> Acetate + NADH + H+ (R00710, EC 1.2.1.3). Catalysed by aldehyde dehydrogenase (NAD+): ABFK29_11775, ABFK29_20690.
* Ethanol <=> Acetaldehyde. Ethanol + NAD+ <=> Acetaldehyde + NADH + H+ (R00754, EC 1.1.1.1). Catalysed by alcohol dehydrogenase: ABFK29_00775.
* (R)-S-Lactoylglutathione => (R)-Lactate. (R)-S-Lactoylglutathione + H2O <=> Glutathione + (R)-Lactate (R01736, EC 3.1.2.6). Catalysed by hydroxyacylglutathione hydrolase: gloB (ABFK29_04315).

## Modules complete in this genome
* Phosphate acetyltransferase-acetate kinase pathway, acetyl-CoA => acetate (M00579)
* Pyruvate oxidation, pyruvate => acetyl-CoA (M00307)
* CAM (Crassulacean acid metabolism), light (M00169)
